Nitrogen metabolism in unclassified Phascolarctobacterium (metagenomic species pangenome msp_2015)
Subsystem of Gut microbiome atlas model msp_2015, a genome-scale metabolic model of unclassified Phascolarctobacterium (metagenomic species pangenome msp_2015). It holds 4 reactions.
The model file names no subsystems; reactions are grouped by the subsystem or pathway that their identifiers have in BiGG, VMH, KEGG or MetaCyc, so a group may be only a fragment of its pathway.

reaction | equation | compartment | EC | gene rule | PMID
rxn00109: Ammonia:(acceptor) oxidoreductase | NADH + 2 H+ + Hydroxylamine → H2O + NAD + NH3 | cytosol | 1.7.1.10, 1.7.99.1 | - | -
rxn01016: ATP:carbamate phosphotransferase | ADP + Carbamoylphosphate → ATP + H+ + Carbamate | cytosol | 2.7.2.2 | - | -
rxn06874: reduced ferredoxin:dinitrogen oxidoreductase (ATP-hydrolysing) | 16 H2O + 16 ATP + N2 + 8 Reducedferredoxin ⇌ 16 ADP + 16 Phosphate + 2 NH3 + 6 H+ + 8 Oxidizedferredoxin + H2 | cytosol | 1.18.6.1 | - | -
rxn14250: ethylnitronate:oxygen 2-oxidoreductase (nitrite-forming) | O2 + FMNH2 + Ethylnitronate → H2O + FMN + Acetaldehyde + Nitrite | cytosol | 1.13.12.16 | - | -